Spermidine biosynthesis in Streptomyces sparsogenes DSM 40356

Class: Amine and polyamine biosynthesis. Proteins placed by automatic annotation (unreviewed entries).

Sub-pathway: spermidine from putrescine
Step 1 of 1: spermidine synthase (EC 2.5.1.16). Genes: speE (SPAR_12633, A0A1R1SLH0)
  S-adenosyl 3-(methylsulfanyl)propylamine + putrescine = S-methyl-5'-thioadenosine + spermidine + H(+) [RHEA:12721]
